Pathway: Virion - Herpesvirus - Sardina pilchardus (sardine)
KEGG pathway spil03266
Organism: Sardina pilchardus (sardine) (Eukaryotes > Animals > Fishes > other Teleostei)
Derived from the reference map by orthology, which does not show that the pathway is active here.
Class: Genetic Information Processing > Information processing in viruses

[Genes]
- ide (134063495): insulysin [K01408; EC 3.4.24.56]
- 134088030: tumor necrosis factor receptor superfamily member 14-like [K05152]
- 134088142: tumor necrosis factor receptor superfamily member 14-like [K05152]
- nectin1a (134079934): (RefSeq) nectin cell adhesion molecule 1a [K06081]
- nectin1b (134099022): (RefSeq) nectin cell adhesion molecule 1b [K06081]
- 134087378: integrin alpha-5-like [K06484]
- 134093021: integrin alpha-5-like [K06484]
- 134069803: integrin beta-3-like [K06493]
- itgb3a (134077434): (RefSeq) integrin beta-3a [K06493]
- pvrl2l (134072463): (RefSeq) PVR cell adhesion molecule related 2 like isoform X1 [K06531]
- 134082242: nectin-2-like [K06531]
- 134082243: nectin-2-like [K06531]
- 134092101: nectin-2-like [K06531]
- igf2r (134097363): (RefSeq) cation-independent mannose-6-phosphate receptor [K06564]
